A KEGG organism pathway
Organism: Loxodonta africana (African savanna elephant) (Eukaryotes > Animals > Mammals > Proboscidea)
Derived from the reference map by orthology, which does not show that the pathway is active here.

[Interactions and regulation (reference wiring, genes placed by orthology)]
* CSNK1E phosphorylates PER2.
* PER2 activates the complex of CSNK1E + PER2.
* The complex of CSNK1E + PER2 changes state to the complex of CSNK1E + PER2.
* The complex of CSNK1E + PER2 changes state to the complex of CSNK1E + PER2.
* The complex of CSNK1E + PER2 inhibits the complex of BMAL1 + CLOCK.
* The complex of BMAL1 + CLOCK induces expression of PER2 and HLF.
* HLF induces expression of CLOCK and BMAL1.
* The complex of LSM12 + ATXN2/ATXN2L indirectly activates PER2.

[Genes]
* CLOCK (100656519): circadian locomoter output cycles protein kaput isoform X1 [K02223; EC 2.3.1.48]
* BMAL1 (100662003): aryl hydrocarbon receptor nuclear translocator-like protein 1 [K02296]
* PER2 (100676638): period circadian protein homolog 2 isoform X1 [K02633]
* GSK3B (100675105): glycogen synthase kinase-3 beta isoform X2 [K03083; EC 2.7.11.26]
* CSNK1E (100666300): casein kinase I isoform X3 [K08960; EC 2.7.11.1]
* HLF (100663248): hepatic leukemia factor isoform X2 [K09057]
* ATXN2 (100656631): ataxin-2 [K23625]
* ATXN2L (100677304): ataxin-2 [K23625]
* LSM12 (100656977): protein LSM12 [K23643]

Name of this pathway: Circadian rhythm - fly - Loxodonta africana (African savanna elephant)
KEGG pathway lav04711
Class: Organismal Systems > Environmental adaptation
